Organism: Panicum hallii
Source: MapMan bin assignment (PLAZA 5.0)

Genes assigned to this bin (3):
- Pahal.2G079000
- Pahal.2G281300
- Pahal.5G521800

MapMan bin: Vesicle trafficking > ER export trafficking > Coat protein II (COPII) coatomer machinery > coat protein complex > scaffolding component Sec13
Identifier: 22.1.1.1.1
Parent bin: Vesicle trafficking > ER export trafficking > Coat protein II (COPII) coatomer machinery > coat protein complex
